Pathway: Glycine, serine and threonine metabolism - Pyrodictium abyssi
KEGG pathway pabi00260
Organism: Pyrodictium abyssi (Prokaryotes > Archaea > Thermoproteota > Pyrodictium)
Projected from a reference pathway through KEGG orthologs, so not all of it need apply to this organism.
Class: Metabolism > Amino acid metabolism

Serine is derived from 3-phospho-D-glycerate, an intermediate of glycolysis, and glycine is derived from serine. Threonine is an essential amino acid, which animals cannot synthesize. In bacteria and plants, threonine is derived from aspartate.

## Threonine biosynthesis, aspartate => homoserine => threonine (module M00018, complete in this genome)
(1) L-Aspartate => 4-Phospho-L-aspartate. ATP + L-Aspartate <=> ADP + 4-Phospho-L-aspartate (R00480, EC 2.7.2.4). Catalysed by aspartate kinase: PABY_01040.
(2) 4-Phospho-L-aspartate => L-Aspartate 4-semialdehyde. L-Aspartate 4-semialdehyde + Orthophosphate + NADP+ <=> 4-Phospho-L-aspartate + NADPH + H+ (R02291, EC 1.2.1.11). Catalysed by aspartate-semialdehyde dehydrogenase: asd (PABY_01030).
(3) L-Aspartate 4-semialdehyde <=> L-Homoserine. L-Homoserine + NAD+ <=> L-Aspartate 4-semialdehyde + NADH + H+ (R01773, EC 1.1.1.3). Catalysed by homoserine dehydrogenase: PABY_01050. Alternatively: L-Homoserine + NADP+ <=> L-Aspartate 4-semialdehyde + NADPH + H+ (R01775, EC 1.1.1.3). Catalysed by homoserine dehydrogenase: PABY_01050.
(4) L-Homoserine => O-Phospho-L-homoserine. ATP + L-Homoserine <=> ADP + O-Phospho-L-homoserine (R01771, EC 2.7.1.39). Catalysed by homoserine kinase: PABY_20690.
(5) O-Phospho-L-homoserine => L-Threonine. O-Phospho-L-homoserine + H2O <=> L-Threonine + Orthophosphate (R01466, EC 4.2.3.1). Catalysed by threonine synthase: thrC (PABY_18530).

## Glycine cleavage system (module M00621, complete in this genome)
(1) Glycine + Lipoylprotein <=> [Protein]-S8-aminomethyldihydrolipoyllysine + CO2 (R03425, EC 1.4.4.2). Catalysed by glycine cleavage system P protein (glycine dehydrogenase) subunit 1: gcvPA (PABY_10380); glycine cleavage system P protein (glycine dehydrogenase) subunit 2: gcvPB (PABY_10370).
(2) [Protein]-S8-aminomethyldihydrolipoyllysine + Tetrahydrofolate <=> Dihydrolipoylprotein + 5,10-Methylenetetrahydrofolate + Ammonia (R04125, EC 2.1.2.10). Catalysed by glycine cleavage system T protein (aminomethyltransferase): gcvT (PABY_15540).
(3) Dihydrolipoylprotein => Lipoylprotein. Dihydrolipoylprotein + NAD+ <=> Lipoylprotein + NADH + H+ (R03815, EC 1.8.1.4). Catalysed by dihydrolipoyl dehydrogenase: lpdA (PABY_07530).
(4) From the substrate of step 2: Glycine + Tetrahydrofolate => Ammonia + 5,10-Methylenetetrahydrofolate. Glycine + Tetrahydrofolate + NAD+ <=> 5,10-Methylenetetrahydrofolate + Ammonia + CO2 + NADH + H+ (R01221, EC 1.4.1.27). Catalysed by glycine cleavage system P protein (glycine dehydrogenase) subunit 1: gcvPA; glycine cleavage system P protein (glycine dehydrogenase) subunit 2: gcvPB; dihydrolipoyl dehydrogenase: lpdA; glycine cleavage system T protein (aminomethyltransferase): gcvT; glycine cleavage system H protein: gcvH (PABY_14440).

## Serine biosynthesis, glycerate-3P => serine (module M00020, partly present)
(1) 3-Phospho-D-glycerate <=> 3-Phosphonooxypyruvate. 3-Phospho-D-glycerate + NAD+ <=> 3-Phosphonooxypyruvate + NADH + H+ (R01513, EC 1.1.1.95). Catalysed by D-3-phosphoglycerate dehydrogenase / 2-oxoglutarate reductase: PABY_15400.
(2) 3-Phosphonooxypyruvate <=> O-Phospho-L-serine. Reaction R04173. No gene is listed for this step.
(3) O-Phospho-L-serine => L-Serine. O-Phospho-L-serine + H2O <=> L-Serine + Orthophosphate (R00582, EC 3.1.3.3). Catalysed by phosphoserine phosphatase: PABY_22410.

## Further reactions
  Glycine <=> L-Serine. 5,10-Methylenetetrahydrofolate + Glycine + H2O <=> Tetrahydrofolate + L-Serine (R00945, EC 2.1.2.1). Catalysed by glycine hydroxymethyltransferase: PABY_09290.
  L-Serine + L-Homocysteine => L-Cystathionine. L-Serine + L-Homocysteine <=> L-Cystathionine + H2O (R01290, EC 4.2.1.22). Catalysed by cysteine synthase / O-phosphoserine sulfhydrylase / cystathionine beta-synthase: PABY_05110.
  L-Serine => L-Cysteine. L-Serine + Hydrogen sulfide <=> L-Cysteine + H2O (R00891, EC 4.2.1.22). Catalysed by cysteine synthase / O-phosphoserine sulfhydrylase / cystathionine beta-synthase: PABY_05110.
  L-Serine => Phosphatidylserine. CDP-diacylglycerol + L-Serine <=> CMP + Phosphatidylserine (R01800, EC 2.7.8.8). Catalysed by CDP-diacylglycerol---serine O-phosphatidyltransferase: PABY_12060.
  L-Serine => L-Tryptophan. L-Serine + Indoleglycerol phosphate <=> L-Tryptophan + D-Glyceraldehyde 3-phosphate + H2O (R02722, EC 4.2.1.20). Catalysed by tryptophan synthase alpha chain: trpA (PABY_07520); tryptophan synthase beta chain: PABY_07510; tryptophan synthase beta chain: PABY_02290.
  D-Glycerate => 2-Phospho-D-glycerate. D-Glycerate + ATP <=> 2-Phospho-D-glycerate + ADP (R08572, EC 2.7.1.165). Catalysed by glycerate 2-kinase: PABY_00530.
  2-Phospho-D-glycerate <=> 3-Phospho-D-glycerate (R01518, EC 5.4.2.12). Catalysed by 2,3-bisphosphoglycerate-independent phosphoglycerate mutase: PABY_09860.

## Compounds on the reference map, across all species
CO2; Ammonia; Pyruvate; Glycine; Glyoxylate; L-Aspartate; L-Serine; L-Tryptophan; L-Cysteine; Tetrahydrofolate; 2-Oxobutanoate; Choline; 5,10-Methylenetetrahydrofolate; Hydroxypyruvate; L-Threonine; 3-Phospho-D-glycerate; Sarcosine; D-Glycerate; L-Homoserine; Creatine; 5-Aminolevulinate; L-Aspartate 4-semialdehyde; Methylglyoxal; Betaine aldehyde; Guanidinoacetate; 2-Phospho-D-glycerate; Betaine; D-Serine; 1,3-Diaminopropane; O-Phospho-L-serine; N,N-Dimethylglycine; O-Phospho-L-homoserine; [Protein]-S8-aminomethyldihydrolipoyllysine; Aminoacetone; Lipoylprotein; L-Cystathionine; Phosphatidylserine; Dihydrolipoylprotein; 4-Phospho-L-aspartate; (R)-1-Aminopropan-2-ol; 3-Phosphonooxypyruvate; L-2,4-Diaminobutanoate; L-2-Amino-3-oxobutanoic acid; L-Allothreonine; Ectoine; N(gamma)-Acetyldiaminobutyrate; 5-Hydroxyectoine; N(alpha)-Acetyl-L-2,4-diaminobutyrate

## Modules complete in this genome
  Threonine biosynthesis, aspartate => homoserine => threonine (M00018)
  Glycine cleavage system (M00621)

## Related pathways
  Glycolysis / Gluconeogenesis; Citrate cycle (TCA cycle); Purine metabolism; Alanine, aspartate and glutamate metabolism; Cysteine and methionine metabolism; Valine, leucine and isoleucine biosynthesis; Lysine biosynthesis; Arginine and proline metabolism; Cyanoamino acid metabolism; D-Amino acid metabolism; Glycerophospholipid metabolism; Pyruvate metabolism; Glyoxylate and dicarboxylate metabolism; Propanoate metabolism; Methane metabolism; Porphyrin metabolism; Sulfur metabolism
